EMBL GEMs Nocardia harenae NBRC 108248: Lipopolysaccharide Biosynthesis / Recycling
Organism: Nocardia harenae NBRC 108248
4 reactions.
The model file names no subsystems; reactions are grouped by the subsystem or pathway that their identifiers have in BiGG, VMH, KEGG or MetaCyc, so a group may be only a fragment of its pathway.

1. Galactosyltransferase LPS O antigen biosynthesis (OGLT)
   Undecaprenyl phosphate + UDPgalactose → UMP + Undecaprenyl-diphosphate-galactose  (cytosol)

2. Rhamnosyl transferase LPS O antigen biosynthesis (ORLT)
   DTDP-L-rhamnose + Undecaprenyl-diphosphate-galactose → DTDP + H+ + Undecaprenyl-diphosphate-galactose-rhamnose  (cytosol)

3. Mannosyl transferase LPS O antigen biosynthesis (OMLT)
   GDP-D-mannose + Undecaprenyl-diphosphate-galactose-rhamnose → GDP + H+ + Undecaprenyl-diphosphate-galactose-rhamnose-mannose  (cytosol)

4. Abequosyl transferase LPS O antigen biosynthesis (OALT)
   Undecaprenyl-diphosphate-galactose-rhamnose-mannose + CDP-abequose → CDP + H+ + Undecaprenyl diphosphate galactose-rhamnose-mannose-abequose  (cytosol)